# Aminobenzoate degradation - Frankia alni
KEGG pathway fal00627
Organism: Frankia alni (Prokaryotes > Bacteria > Actinomycetota > Frankia)
Genes are placed on KEGG's reference pathway by orthology. The organism may not use every step.
Class: Metabolism > Xenobiotics biodegradation and metabolism

Reactions
  Benzoyl phosphate => Benzoate. Benzoyl phosphate + H2O <=> Benzoate + Orthophosphate (R01421, EC 3.6.1.7). Catalysed by acylphosphatase: FRAAL5798.
  Phenol => 4-Hydroxybenzoate. 4-Hydroxybenzoate <=> Phenol + CO2 (R01238, EC 4.1.1.61). Catalysed by flavin prenyltransferase: FRAAL1008.
  Benzamide => Benzoate. Benzamide + H2O <=> Benzoate + Ammonia (R05590, EC 3.5.1.4). Catalysed by amidase: FRAAL0363, FRAAL3665, FRAAL4260, FRAAL6013, FRAAL6173.
